One subsystem of Gut microbiome atlas model msp_0767, a genome-scale metabolic model of unclassified Tyzzerella (metagenomic species pangenome msp_0767): 18 reactions.
The model file names no subsystems; reactions are grouped by the subsystem or pathway that their identifiers have in BiGG, VMH, KEGG or MetaCyc, so a group may be only a fragment of its pathway.

- H2O + CELB -> 2 beta-D-Glucose in the cytosol. beta-D-Glucoside glucohydrolase (EC 3.2.1.21), no gene assigned.
- H2O + CELB -> 2 D-Glucose in the cytosol. 1,4-beta-D-Glucan glucohydrolase (EC 3.2.1.74, 3.2.1.21), no gene assigned.
- Phosphate + H+ + CELB <-> D-Glucose + Glucose-1-phosphate in the cytosol. Cellobiose:orthophosphate alpha-D-glucosyltransferase (EC 2.4.1.20), no gene assigned.
- Maltose + Amylotriose <-> D-Glucose + Maltotetraose in the cytosol. Amylomaltase (maltotriose) (EC 2.4.1.25), no gene assigned.
- Maltose + Maltotetraose <-> D-Glucose + Maltopentaose in the cytosol. Amylomaltase (maltotetraose) (EC 2.4.1.25), no gene assigned.
- Maltose + Maltopentaose <-> D-Glucose + Maltohexaose in the cytosol. Amylomaltase (maltopentaose) (EC 2.4.1.25), no gene assigned.
- ATP + Glucose-1-phosphate <-> PPi + ADPglucose in the cytosol. ATP:alpha-D-glucose-1-phosphate adenyltransferase (EC 2.7.7.27), no gene assigned.
- CTP + Glucose-1-phosphate <-> PPi + CDP-glucose in the cytosol. CTP:D-glucose-1-phosphate cytidylyltransferase (EC 2.7.7.33), no gene assigned.
- Phosphate + H+ + Starch <-> Glucose-1-phosphate + Amylose in the cytosol. 1,4-alpha-D-Glucan:orthophosphate alpha-D-glucosyltransferase (EC 2.4.1.1), no gene assigned.
- H+ + UDPglucuronate <-> CO2 + UDP-xylose in the cytosol. UDP-D-glucuronate carboxy-lyase (EC 4.1.1.35), no gene assigned.
- beta-D-Glucose 1-phosphate <-> beta-D-Glucose 6-phosphate in the cytosol. beta-D-Glucose 1-phosphate 1,6-phosphomutase (EC 5.4.2.6), no gene assigned.
- H+ + Sucrose + Protein N-pros-phosphohistidine -> 6-Phosphosucrose + Protein histidine in the cytosol. Protein-N(pai)-phosphohistidine:sugar N(pai)-phosphotransferase (EC 2.7.1.69), no gene assigned.
- H2O + 6-Phosphosucrose -> D-glucose-6-phosphate + D-Fructose in the cytosol. Sucrose 6-phosphate fructohydrolase (EC 3.2.1.26), no gene assigned.
- H2O + Starch -> D-Glucose + Amylose in the cytosol. Dextrin 6-alpha-D-glucanohydrolase (EC 3.2.1.33), no gene assigned.
- H2O + Cyclomaltodextrin -> Maltodextrin in the cytosol. Cyclomaltodextrin dextrin-hydrolase (decyclizing) (EC 3.2.1.54), no gene assigned.
- H2O + D-Glucoside -> D-Glucose + ROH in the cytosol. D-Glucoside glucohydrolase (EC 3.2.1.21), no gene assigned.
- Starch -> 4 D-Glucose + Maltose in the cytosol. 1,4-alpha-D-Glucan maltohydrolase (EC 3.2.1.2), no gene assigned.
- H2O + Maltose -> 2 D-Glucose in the cytosol. alpha-D-Glucoside glucohydrolase (EC 3.2.1.20), no gene assigned.

Subsystem: Starch and sucrose metabolism